Organism: Campylobacter lari RM2100. Proteins placed by automatic annotation (unreviewed entries).

Member: fructose-bisphosphatase (EC 3.1.3.11). Genes: fbp (Cla_0722, B9KG66)
  beta-D-fructose 1,6-bisphosphate + H2O = beta-D-fructose 6-phosphate + phosphate [RHEA:11064]
Member: triose-phosphate isomerase (EC 5.3.1.1). Genes: tpiA (Cla_0415, B9KFD8)
  D-glyceraldehyde 3-phosphate = dihydroxyacetone phosphate [RHEA:18585]

Pathway: gluconeogenesis (carbohydrate biosynthesis) in Campylobacter lari RM2100.
